Organism: Cohnella zeiphila. Proteins placed by automatic annotation (unreviewed entries).

Sub-pathway: (S)-malate from isocitrate
Step 2 of 2: malate synthase (EC 2.3.3.9). Genes: glcB (H7C18_21365, A0A7X0VXI1)
  glyoxylate + acetyl-CoA + H2O = (S)-malate + CoA + H(+) [RHEA:18181]

Pathway: glyoxylate cycle (carbohydrate metabolism) in Cohnella zeiphila.
